A KEGG organism pathway
Organism: Lactococcus garvieae Lg2 (Prokaryotes > Bacteria > Bacilli > Lactococcus)
Genes are placed on KEGG's reference pathway by orthology. The organism may not use every step.

## Reactions
- Pyridoxal => Pyridoxal phosphate. ATP + Pyridoxal <=> ADP + Pyridoxal phosphate (R00174, EC 2.7.1.35). Catalysed by pyridoxine kinase: LCGL_0316.
- Pyridoxine => Pyridoxine phosphate. ATP + Pyridoxine <=> ADP + Pyridoxine phosphate (R01909, EC 2.7.1.35). Catalysed by pyridoxine kinase: LCGL_0316.
- Pyridoxamine => Pyridoxamine phosphate. ATP + Pyridoxamine <=> ADP + Pyridoxamine phosphate (R02493, EC 2.7.1.35). Catalysed by pyridoxine kinase: LCGL_0316.

Name of this pathway: Vitamin B6 metabolism - Lactococcus garvieae Lg2
KEGG pathway lgv00750
Class: Metabolism > Metabolism of cofactors and vitamins
